Organism: Nocardioides jishulii. Proteins placed by automatic annotation (unreviewed entries).

Sub-pathway: glutathione from L-cysteine and L-glutamate
Step 2 of 2: glutathione synthase (EC 6.3.2.3). Genes: gshB (FC770_03380, A0A4V5TR48)
  gamma-L-glutamyl-L-cysteine + glycine + ATP = glutathione + ADP + phosphate + H(+) [RHEA:13557]

Pathway: glutathione biosynthesis (sulfur metabolism) in Nocardioides jishulii.
